MapMan bin: Protein modification > targeting peptide maturation > endomembrane system
Species: Brassica napus
Database: MapMan bin assignment (PLAZA 5.0)
Identifier: 18.11.1
Parent bin: Protein modification > targeting peptide maturation
Child terms with annotated genes: Protein modification > targeting peptide maturation > endomembrane system > SPC endoplasmic signal peptidase complex (29); Protein modification > targeting peptide maturation > endomembrane system > site-1 protease (S1P) (2); Protein modification > targeting peptide maturation > endomembrane system > site-2 protease (S2P) (2); Protein modification > targeting peptide maturation > endomembrane system > signal peptidase (SPP) (23); Protein modification > targeting peptide maturation > endomembrane system > gamma secretase complex (14)

Protein modification > targeting peptide maturation > endomembrane system > SPC endoplasmic signal peptidase complex (29):
- A05p42350
- C05p61960
- A02p38630
- C02p58110
- C04p07540
- A03p22400
- C03p41440
- A01p00960
- A05p18870
- C03p90700
- A01p38360
- A03p34050
- C06p14170
- C03p26520
- A05p06460
- C06p08030
- A09p57580
- C06p15240
- C01p48690
- C07p40840
- A05p33710
- C08p40770
- C03p90720
- A04p30180
- C05p50720
- C02p64030
- C04p67700
- A08p02120
- A06p37490

Protein modification > targeting peptide maturation > endomembrane system > site-1 protease (S1P) (2):
A03p09570, C03p11140

Protein modification > targeting peptide maturation > endomembrane system > site-2 protease (S2P) (2):
- A01p12010
- C01p14260

Protein modification > targeting peptide maturation > endomembrane system > signal peptidase (SPP) (23):
C07p59620 C05p00390 C09p18620 A02p33230 A07p21300 A09p24090 C02p51130 C09p30980 C01p05280 A08p36280 A03p61960 BNapus_Darmor_BZH_scaffold_64p00080 C04p04130 A09p15350 C04p70070 C07p33670 A01p04880 C08p02240 A06p17110 A05p03560 A06p43280 C08p53790 A10p00360

Protein modification > targeting peptide maturation > endomembrane system > gamma secretase complex (14):
- A03p04100
- A03p17600
- A04p06810
- A05p15530
- A06p05640
- A10p04320
- A10p04420
- A10p27930
- C03p04560
- C03p20710
- C04p20920
- C04p40260
- C04p40360
- C05p06790
